# SPTSSA
Organism: Homo sapiens
Evidence: text mining, prediction, high-throughput screens or automatic expansion of pathway diagrams; not curated as such by hand
Identifier: Q969W0
Protein name: Serine palmitoyltransferase small subunit A

Text-mined or predicted regulation:
- Transcription factors without a cited paper, each regulates transcription of SPTSSA: CEBPA, CTCF, E2F4, FOXA1, HNF4A, MITF, STAT1, TFAP2C [PAZAR, DoRothEA confidence D]; MAFF, MAFK, TAF1 [ENCODE-proximal]